A KEGG organism pathway
Organism: Nocardiopsis sp. LDBS0036 (Prokaryotes > Bacteria > Actinomycetota > Nocardiopsis)
Projected from a reference pathway through KEGG orthologs, so not all of it need apply to this organism.
Only part of this genome's gene assignments is listed here.

## Reactions
- Acetyl-CoA => Malonyl-CoA. ATP + Acetyl-CoA + HCO3- <=> ADP + Orthophosphate + Malonyl-CoA (R00742, EC 6.4.1.2). Catalysed by acetyl-CoA/propionyl-CoA/long-chain acyl-CoA carboxylase, biotin carboxylase, biotin carboxyl carrier protein: UIS43_13400.
- Malonyl-CoA + Acyl-carrier protein => Malonyl-[acyl-carrier protein]. Malonyl-CoA + Acyl-carrier protein <=> CoA + Malonyl-[acyl-carrier protein] (R01626, EC 2.3.1.39). Catalysed by [acyl-carrier-protein] S-malonyltransferase: UIS43_08395.
- Long-chain trans-2-enoyl-[acyl-carrier protein] => Long-chain acyl-[acyl-carrier protein]. Long-chain acyl-[acyl-carrier protein] + NAD+ <=> Long-chain trans-2-enoyl-[acyl-carrier protein] + NADH + H+ (R13261, EC 1.3.1.118). Catalysed by meromycolic acid enoyl-[acyl-carrier protein] reductase: fabI (UIS43_07540), fabI (UIS43_14340).
- Very-long-chain trans-2-enoyl-[acyl-carrier protein] => Very-long-chain acyl-[acyl-carrier protein]. Very-long-chain acyl-[acyl-carrier protein] + NAD+ <=> Very-long-chain trans-2-enoyl-[acyl-carrier protein] + NADH + H+ (R13265, EC 1.3.1.118). Catalysed by meromycolic acid enoyl-[acyl-carrier protein] reductase: fabI.
- Ultra-long-chain mono-unsaturated trans-2-enoyl-[acyl-carrier protein] => Ultra-long-chain mono-unsaturated acyl-[acyl-carrier protein]. Ultra-long-chain mono-unsaturated acyl-[acyl-carrier protein] + NAD+ <=> Ultra-long-chain mono-unsaturated trans-2-enoyl-[acyl-carrier protein] + NADH + H+ (R13269, EC 1.3.1.118). Catalysed by meromycolic acid enoyl-[acyl-carrier protein] reductase: fabI.
- Ultra-long-chain di-unsaturated trans-2-enoyl-[acyl-carrier protein] => Ultra-long-chain di-unsaturated acyl-[acyl-carrier protein]. Ultra-long-chain di-unsaturated acyl-[acyl-carrier protein] + NAD+ <=> Ultra-long-chain di-unsaturated trans-2-enoyl-[acyl-carrier protein] + NADH + H+ (R13273, EC 1.3.1.118). Catalysed by meromycolic acid enoyl-[acyl-carrier protein] reductase: fabI.
- Very-long-chain acyl-CoA => Very-long-chain alpha-carboxyacyl-CoA. ATP + Very-long-chain acyl-CoA + HCO3- <=> ADP + Orthophosphate + Very-long-chain alpha-carboxyacyl-CoA (R13256, EC 6.4.1.-). Catalysed by acetyl-CoA/propionyl-CoA/long-chain acyl-CoA carboxylase, biotin carboxylase, biotin carboxyl carrier protein: UIS43_13400; propionyl-CoA/long-chain acyl-CoA carboxylase carboxyl transferase subunit: UIS43_13390; acyl-CoA carboxylase epsilon subunit: UIS43_13395.

The pathway described above: Mycolic acid biosynthesis - Nocardiopsis sp. LDBS0036
KEGG pathway nocb00074
Class: Metabolism > Lipid metabolism
